MapMan bin: Protein modification > glycosylation > N-linked glycosylation > complex N-glycan maturation > alpha-1,4-fucosyltransferase
Species: Durio zibethinus
Database: MapMan bin assignment (PLAZA 5.0)
Identifier: 18.1.1.6.10
Parent bin: Protein modification > glycosylation > N-linked glycosylation > complex N-glycan maturation

Genes assigned to this bin (1):
- Duzib177G0992
